Fatty acid biosynthesis in Marinomonas arctica

Class: Lipid metabolism. Proteins placed by automatic annotation (unreviewed entries).

Member: enoyl-[acyl-carrier-protein] reductase (NADH) (EC 1.3.1.9); trans-2-enoyl-CoA reductase (NAD(+)) (EC 1.3.1.44). Genes: fabV (IBG28_07525, A0A7H1JAD7)
  a 2,3-saturated acyl-[ACP] + NAD(+) = a (2E)-enoyl-[ACP] + NADH + H(+) [RHEA:10240]
  a 2,3-saturated acyl-CoA + NAD(+) = a (2E)-enoyl-CoA + NADH + H(+) [RHEA:18177]
Member: 3-hydroxyacyl-[acyl-carrier-protein] dehydratase (EC 4.2.1.59); trans-2-decenoyl-[acyl-carrier-protein] isomerase (EC 5.3.3.14). Genes: fabA (IBG28_19835, A0A7H1J5U4)
  a (3R)-hydroxyacyl-[ACP] = a (2E)-enoyl-[ACP] + H2O [RHEA:13097]
  (3R)-hydroxydecanoyl-[ACP] = (2E)-decenoyl-[ACP] + H2O [RHEA:41860]
  (2E)-decenoyl-[ACP] = (3Z)-decenoyl-[ACP] [RHEA:23568]
Member: 3-oxoacyl-[acyl-carrier-protein] reductase (EC 1.1.1.100). Genes: fabG (IBG28_10585, A0A7H1J133)
  a (3R)-hydroxyacyl-[ACP] + NADP(+) = a 3-oxoacyl-[ACP] + NADPH + H(+) [RHEA:17397]
Member: beta-ketoacyl-[acyl-carrier-protein] synthase I (EC 2.3.1.41). Genes: fabB (IBG28_19840, A0A7H1J5U5)
  a fatty acyl-[ACP] + malonyl-[ACP] + H(+) = a 3-oxoacyl-[ACP] + holo-[ACP] + CO2 [RHEA:22836]
  (3Z)-decenoyl-[ACP] + malonyl-[ACP] + H(+) = 3-oxo-(5Z)-dodecenoyl-[ACP] + holo-[ACP] + CO2 [RHEA:54940]
Member: beta-ketoacyl-[acyl-carrier-protein] synthase I (EC 2.3.1.41); beta-ketoacyl-[acyl-carrier-protein] synthase II (EC 2.3.1.179). Genes: fabF (IBG28_10575, A0A7H1J131), fabF (IBG28_00155, A0A7H1J6K1)
  a fatty acyl-[ACP] + malonyl-[ACP] + H(+) = a 3-oxoacyl-[ACP] + holo-[ACP] + CO2 [RHEA:22836]
  (9Z)-hexadecenoyl-[ACP] + malonyl-[ACP] + H(+) = 3-oxo-(11Z)-octadecenoyl-[ACP] + holo-[ACP] + CO2 [RHEA:55040]
Other members. Genes: acpP (IBG28_10580, A0A7H1J132), IBG28_07075 (A0A7H1JA58)
